Fructose and mannose metabolism - Streptomyces cadmiisoli
KEGG pathway scad00051
Organism: Streptomyces cadmiisoli (Prokaryotes > Bacteria > Actinomycetota > Streptomyces)
Projected from a reference pathway through KEGG orthologs, so not all of it need apply to this organism.
Class: Metabolism > Carbohydrate metabolism

GDP-Man biosynthesis, Fru-6P => GDP-Man (module M01000, complete in this genome):
(1) D-Fructose 6-phosphate <=> D-Mannose 6-phosphate. D-Mannose 6-phosphate <=> D-Fructose 6-phosphate (R00772, EC 5.3.1.8). Catalysed by mannose-6-phosphate isomerase: manA (DN051_23525).
(2) D-Mannose 6-phosphate <=> D-Mannose 1-phosphate (R01818, EC 5.4.2.8). Catalysed by phosphomannomutase: DN051_15835, DN051_23510, DN051_36025; mannose-1-phosphate guanylyltransferase / phosphomannomutase: DN051_31845.
(3) D-Mannose 1-phosphate => GDP-mannose. GTP + D-Mannose 1-phosphate <=> Diphosphate + GDP-mannose (R00885, EC 2.7.7.13). Catalysed by mannose-1-phosphate guanylyltransferase: DN051_23455; mannose-1-phosphate guanylyltransferase / phosphomannomutase: DN051_31845.

Further reactions:
- D-Fructose => D-Fructose 6-phosphate. ATP + D-Fructose <=> ADP + D-Fructose 6-phosphate (R00760, EC 2.7.1.4). Catalysed by fructokinase: DN051_28740.
- D-Fructose 6-phosphate => D-Fructose 1,6-bisphosphate. ATP + D-Fructose 6-phosphate <=> ADP + D-Fructose 1,6-bisphosphate (R00756, EC 2.7.1.11). Catalysed by ATP-dependent phosphofructokinase / diphosphate-dependent phosphofructokinase: DN051_13100, DN051_27785, DN051_32965.
- D-Fructose 1,6-bisphosphate => D-Fructose 6-phosphate. D-Fructose 1,6-bisphosphate + H2O <=> D-Fructose 6-phosphate + Orthophosphate (R00762, EC 3.1.3.11). Catalysed by fructose-1,6-bisphosphatase II: glpX (DN051_15005).
- D-Fructose 6-phosphate <=> D-Fructose 1,6-bisphosphate. Diphosphate + D-Fructose 6-phosphate <=> Orthophosphate + D-Fructose 1,6-bisphosphate (R00764, EC 2.7.1.90). Catalysed by ATP-dependent phosphofructokinase / diphosphate-dependent phosphofructokinase: DN051_13100, DN051_27785, DN051_32965.
- D-Fructose 1,6-bisphosphate <=> D-Glyceraldehyde 3-phosphate. D-Fructose 1,6-bisphosphate <=> Glycerone phosphate + D-Glyceraldehyde 3-phosphate (R01068, EC 4.1.2.13). Catalysed by fructose-bisphosphate aldolase, class II: DN051_02290, DN051_18935, DN051_33700.
- D-Glyceraldehyde 3-phosphate <=> Glycerone phosphate (R01015, EC 5.3.1.1). Catalysed by triosephosphate isomerase (TIM): DN051_28795.
- D-Fructose 1-phosphate <=> Glycerone phosphate + D-Glyceraldehyde (R02568, EC 4.1.2.13). Catalysed by fructose-bisphosphate aldolase, class II: DN051_02290, DN051_18935, DN051_33700.
- D-Fructose 1-phosphate => D-Fructose 1,6-bisphosphate. ATP + D-Fructose 1-phosphate <=> ADP + D-Fructose 1,6-bisphosphate (R13203, EC 2.7.1.56). Catalysed by 1-phosphofructokinase: pfkB (DN051_22585).
- D-Fructose => D-Fructose 1-phosphate. Protein N(pi)-phospho-L-histidine + D-Fructose <=> Protein histidine + D-Fructose 1-phosphate (R03232, EC 2.7.1.202). Catalysed by fructose PTS system EIIBC or EIIC component: DN051_22590.
- L-Rhamnose <=> L-Rhamnulose (R02437, EC 5.3.1.14). Catalysed by L-rhamnose isomerase / sugar isomerase: rhaI (DN051_06260).
- L-Rhamnulose => L-Rhamnulose 1-phosphate. ATP + L-Rhamnulose <=> ADP + L-Rhamnulose 1-phosphate (R03014, EC 2.7.1.5). Catalysed by rhamnulokinase: DN051_06270.
- 2,4-Diketo-3-deoxy-L-fuconate => (S)-Lactate. 2,4-Diketo-3-deoxy-L-fuconate + H2O <=> (S)-Lactate + Pyruvate (R10691, EC 3.7.1.26). Catalysed by 2,4-didehydro-3-deoxy-L-rhamnonate hydrolase: DN051_38590.
- alpha-D-Glucose <=> D-Fructose (R00878, EC 5.3.1.5). Catalysed by xylose isomerase: xylA (DN051_33075).
- D-Sorbitol => alpha-D-Glucose. D-Sorbitol + Oxygen <=> alpha-D-Glucose + Hydrogen peroxide (R11620, EC 1.1.3.41). Catalysed by alditol oxidase: DN051_10280.
- L-Fuculose 1-phosphate => (S)-Lactaldehyde + Glycerone phosphate. L-Fuculose 1-phosphate <=> Glycerone phosphate + (S)-Lactaldehyde (R02262, EC 4.1.2.17). Catalysed by L-fuculose-phosphate aldolase: DN051_29320.
- D-Allose 6-phosphate <=> D-Allulose 6-phosphate (R09030, EC 5.3.1.6). Catalysed by ribose 5-phosphate isomerase B: DN051_25300, DN051_34245.
- L-Fucose => L-Fucono-1,5-lactone. L-Fucose + NAD+ <=> L-Fucono-1,5-lactone + NADH + H+ (R08926, EC 1.1.1.122). Catalysed by D-threo-aldose 1-dehydrogenase: DN051_03815, DN051_06965, DN051_34965, DN051_38575.
- L-Fucono-1,5-lactone => L-Fuconate. L-Fucono-1,5-lactone + H2O <=> L-Fuconate (R10689, EC 3.1.1.120). Catalysed by L-fucono-1,5-lactonase: DN051_06955, DN051_38570.
- L-Fuconate => 2-Dehydro-3-deoxy-L-fuconate. L-Fuconate <=> 2-Dehydro-3-deoxy-L-fuconate + H2O (R03688, EC 4.2.1.68). Catalysed by L-fuconate dehydratase: DN051_06975.
- D-Mannitol 1-phosphate <=> Mannitol. D-Mannitol 1-phosphate + H2O <=> Mannitol + Orthophosphate (R02167, EC 3.1.3.22). Catalysed by mannitol-1-/sugar-/sorbitol-6-phosphatase: DN051_26685, DN051_30870.

Modules complete in this genome:
- GDP-Man biosynthesis, Fru-6P => GDP-Man (M01000)
